# Terpenoid backbone biosynthesis - Bradyrhizobium daqingense
KEGG pathway bdg00900
Organism: Bradyrhizobium daqingense (Prokaryotes > Bacteria > Alphaproteobacteria > Bradyrhizobium)
The steps and any description are KEGG's general ones. This genome's genes are matched to them by orthology.
Only part of this genome's gene assignments is listed here.
Class: Metabolism > Metabolism of terpenoids and polyketides

Terpenoids, also known as isoprenoids, are a large class of natural products consisting of isoprene (C5) units. There are two biosynthetic pathways, the mevalonate pathway and the non-mevalonate pathway or the MEP/DOXP pathway, for the terpenoid building blocks: isopentenyl diphosphate (IPP) and dimethylallyl diphosphate (DMAPP). The action of prenyltransferases then generates higher-order building blocks: geranyl diphosphate (GPP), farsenyl diphosphate (FPP), and geranylgeranyl diphosphate (GGPP), which are the precursors of monoterpenoids (C10), sesquiterpenoids (C15), and diterpenoids (C20), respectively. Condensation of these building blocks gives rise to the precursors of sterols (C30) and carotenoids (C40). The MEP/DOXP pathway is absent in higher animals and fungi, but in green plants the MEP/DOXP and mevalonate pathways co-exist in separate cellular compartments. The MEP/DOXP pathway, operating in the plastids, is responsible for the formation of essential oil monoterpenes and linalyl acetate, some sesquiterpenes, diterpenes, and carotenoids and phytol. The mevalonate pathway, operating in the cytosol, gives rise to triterpenes, sterols, and most sesquiterpenes.

C5 isoprenoid biosynthesis, non-mevalonate pathway (module M00096, partly present)
1) D-Glyceraldehyde 3-phosphate + Pyruvate <=> 1-Deoxy-D-xylulose 5-phosphate. Pyruvate + D-Glyceraldehyde 3-phosphate <=> 1-Deoxy-D-xylulose 5-phosphate + CO2 (R05636, EC 2.2.1.7). Catalysed by 1-deoxy-D-xylulose-5-phosphate synthase: dxs (LPJ38_16150).
2) 1-Deoxy-D-xylulose 5-phosphate => 2-C-Methyl-D-erythritol 4-phosphate. 2-C-Methyl-D-erythritol 4-phosphate + NADP+ <=> 1-Deoxy-D-xylulose 5-phosphate + NADPH + H+ (R05688, EC 1.1.1.267). Catalysed by 1-deoxy-D-xylulose-5-phosphate reductoisomerase: dxr (LPJ38_26005).
3) 2-C-Methyl-D-erythritol 4-phosphate => 4-(Cytidine 5'-diphospho)-2-C-methyl-D-erythritol. 2-C-Methyl-D-erythritol 4-phosphate + CTP <=> 4-(Cytidine 5'-diphospho)-2-C-methyl-D-erythritol + Diphosphate (R05633, EC 2.7.7.60). Catalysed by 2-C-methyl-D-erythritol 4-phosphate cytidylyltransferase / 2-C-methyl-D-erythritol 2,4-cyclodiphosphate synthase: LPJ38_24485.
4) 4-(Cytidine 5'-diphospho)-2-C-methyl-D-erythritol => 2-Phospho-4-(cytidine 5'-diphospho)-2-C-methyl-D-erythritol. Reaction R05634.
5) 2-Phospho-4-(cytidine 5'-diphospho)-2-C-methyl-D-erythritol => 2-C-Methyl-D-erythritol 2,4-cyclodiphosphate. 2-Phospho-4-(cytidine 5'-diphospho)-2-C-methyl-D-erythritol <=> 2-C-Methyl-D-erythritol 2,4-cyclodiphosphate + CMP (R05637, EC 4.6.1.12). Catalysed by 2-C-methyl-D-erythritol 4-phosphate cytidylyltransferase / 2-C-methyl-D-erythritol 2,4-cyclodiphosphate synthase: LPJ38_24485.
6) 2-C-Methyl-D-erythritol 2,4-cyclodiphosphate => 1-Hydroxy-2-methyl-2-butenyl 4-diphosphate. 2-C-Methyl-D-erythritol 2,4-cyclodiphosphate + 2 Reduced ferredoxin <=> 1-Hydroxy-2-methyl-2-butenyl 4-diphosphate + H2O + 2 Oxidized ferredoxin (R08689, EC 1.17.7.1). Catalysed by (E)-4-hydroxy-3-methylbut-2-enyl-diphosphate synthase: ispG (LPJ38_02845). Alternatively: 1-Hydroxy-2-methyl-2-butenyl 4-diphosphate + H2O + Oxidized flavodoxin <=> 2-C-Methyl-D-erythritol 2,4-cyclodiphosphate + Reduced flavodoxin (R10859, EC 1.17.7.3). Catalysed by (E)-4-hydroxy-3-methylbut-2-enyl-diphosphate synthase: ispG.
7) 1-Hydroxy-2-methyl-2-butenyl 4-diphosphate => Isopentenyl diphosphate. 1-Hydroxy-2-methyl-2-butenyl 4-diphosphate + 2 Reduced ferredoxin + 2 H+ <=> Isopentenyl diphosphate + 2 Oxidized ferredoxin + H2O (R05884, EC 1.17.7.4). Catalysed by 4-hydroxy-3-methylbut-2-en-1-yl diphosphate reductase: ispH (LPJ38_08810), ispH (LPJ38_18035).
8) Isopentenyl diphosphate <=> Dimethylallyl diphosphate. Reaction R01123.

Further reactions
  Acetyl-CoA <=> Acetoacetyl-CoA. 2 Acetyl-CoA <=> CoA + Acetoacetyl-CoA (R00238, EC 2.3.1.9). Catalysed by acetyl-CoA C-acetyltransferase: LPJ38_00555, LPJ38_01425, LPJ38_06110, LPJ38_09415, LPJ38_11005, LPJ38_17700, LPJ38_19965, LPJ38_19985, LPJ38_21735, LPJ38_21860, LPJ38_28275, LPJ38_32700, LPJ38_33770.
  1-Hydroxy-2-methyl-2-butenyl 4-diphosphate => Dimethylallyl diphosphate. Dimethylallyl diphosphate + 2 Oxidized ferredoxin + H2O <=> 1-Hydroxy-2-methyl-2-butenyl 4-diphosphate + 2 Reduced ferredoxin + 2 H+ (R08210, EC 1.17.7.4). Catalysed by 4-hydroxy-3-methylbut-2-en-1-yl diphosphate reductase: ispH.
  trans,trans-Farnesyl diphosphate => di-trans,poly-cis-Undecaprenyl diphosphate. trans,trans-Farnesyl diphosphate + 8 Isopentenyl diphosphate <=> di-trans,poly-cis-Undecaprenyl diphosphate + 8 Diphosphate (R06447, EC 2.5.1.31). Catalysed by undecaprenyl diphosphate synthase: LPJ38_03295.
